Carbohydrate-active enzymes of one genome, by CAZy family (JGI protein ids).
Glycoside Hydrolases (GH) in 320 proteins; GlycosylTransferases (GT) in 96 proteins; Polysaccharide Lyases (PL) in 30 proteins; Carbohydrate Esterases (CE) in 49 proteins; Auxiliary Activitys (AA) in 130 proteins; Carbohydrate-Binding Modules (CBM) in 81 proteins

GH1
  564500
  509301
  438762
  415360
  429214
GH2
  508654
  566390
  428795
  449123
  85432
  409903
  523039
  516246
  452781
  433131
GH2+GH152
  414186
GH3
  467982
  493801
  270062
  420644
  507814
  513811
  125798
  593132
  443507
  510066
  568284
  508453
  404534
  574502
  449848
  575499
  464245
GH5
  509439
  438045
  424637
  416720
  567927
  515358
  510124
  419057
  434755
  42163
  432837
  424785
  416586
  572748
  115184
  558908
  513504
  557448
  571402
  577930
GH6
  574046
  432302
  445525
GH7
  445182
  408038
  573398
  455036
  412596
GH10
  434385
  413113
  602532
  546502
  570562
GH11
  437531
  24063
  430292
GH12
  592723
  471333
  575537
  469130
GH13
  435203
  429317
  570009
  604478
  453370
  437716
  591711
GH13+CBM20
  514983
GH13+GH133
  568289
GH15
  508794
  576002
GH15+CBM20
  445229
GH16
  441490
  462038
  411015
  480406
  574594
  424838
  522368
  566532
  421899
  573454
  571063
  406852
  412189
  424774
  568100
GH17
  565826
  482758
  443583
  411394
  443286
  532428
  461710
GH18
  477368
  556817
  7504
  609893
  608810
  512438
  371951
  406802
  597690
  434956
  436588
GH18+CBM18
  612080
GH20
  511426
  248797
  571612
GH24
  515009
GH27
  564943
  507915
  499559
GH27+CBM35
  507912
GH27+CBMnc
  408147
GH28
  576688
  408195
  585298
  408584
  409203
  468033
  425672
  424398
  582364
  418315
  541945
GH29
  410905
  425084
GH30
  530139
  511192
GH31
  561232
  614505
  466275
  477869
  461499
  38324
  533347
  574398
  549043
  454844
  573911
GH32
  436640
  563579
GH32+CBM38
  432089
GH35
  593687
  99425
  526203
  516966
  527400
  568046
  509496
GH36
  117210
  448872
  588996
GH37
  420400
  85910
GH38
  423038
GH39
  560422
  576555
  447910
  526204
GH43
  568629
  591441
  409037
  430620
  429725
  418131
  426908
  564592
  424860
GH43+CBM35
  517366
  413156
  456274
GH43+CBM91
  514504
  428327
  588506
  464642
GH43+CBMnc
  571468
  418037
  431739
GH43+GH43
  422496
GH45
  427849
  514729
GH47
  450185
  515220
  463362
  472629
  461708
  131119
  576487
  418675
  228787
  432383
  412642
GH51
  446666
  551866
GH53
  431043
GH54+CBM42
  590855
GH55
  541221
  510815
  609818
  411242
GH62
  565685
  408462
GH63
  565181
  457248
GH64
  421329
GH65+CBMnc
  571197
GH71
  426811
GH72
  84958
  409498
  437323
  614664
  569301
GH72+CBM43
  407869
  513136
GH76
  422120
  515764
  557286
  426050
  184260
  457874
  570313
GH78
  577354
  425658
  596494
  527824
  573172
  445718
  415545
  593354
  548974
  593890
  516611
GH79
  444217
  407296
  549380
  563994
GH81
  416770
  430371
GH85
  457503
GH88
  425691
  462395
  513367
GH92
  261196
  241142
  507479
  605231
GH93
  408260
  576462
  577214
  472017
GH94
  472875
GH95
  544721
  406111
GH105
  414200
  448743
  426911
  460572
GH114
  410733
GH114+CBM1
  483144
GH115
  443435
  598153
GH125
  436402
  421355
  546012
GH127
  413338
GH128
  430480
  440212
  404949
  508256
  459463
GH131
  513256
  527383
GH132
  66811
GH134
  425252
GH135
  247258
  592567
  453330
GH141
  422224
GH142
  581335
GH146
  478691
  566314
GH154
  564553
  80195
  210825
GHnc
  547553
  516399
  474996
  589500
  564831
  508123
  428098
  526129
  475293
  610008
GHnc+CBM50
  571272
GT1
  447158
  530305
  423882
  246550
  42452
  303361
  514836
  565799
  553835
  416465
  575527
GT2
  469136
  468170
  499554
  428685
  444732
  164323
  430657
  564451
  456353
  424622
  433781
  427414
  424540
  511731
  573055
GT3
  454699
GT4
  568826
  215570
  439851
  302307
  452620
GT8
  412288
  513227
  472255
  512270
  469576
  461160
GT15
  527752
  573562
  566854
  565996
GT20
  568247
  428300
  575998
GT21
  509295
GT22
  576258
  508221
  514605
  587199
GT24
  540537
GT32
  214764
  561404
  475128
  448083
  427907
GT33
  428422
GT34
  507721
  406447
  565434
  418709
  557287
GT35
  475958
GT39
  411484
  517662
GT41
  573945
GT48
  141323
GT50
  404103
GT57
  574135
  451354
GT58
  431175
GT59
  519628
GT62
  608303
  111702
  407586
GT66
  534489
GT69
  586674
  468264
GT71
  566714
GT76
  492386
GT90
  513294
  442661
  376523
  493235
GTnc
  274708
  474250
  568923
  445594
  584440
  453599
  449609
  451684
  453877
  415746
  436328
  425976
PL1
  427636
  509840
  407449
  242819
  424593
  420610
  557673
  437425
PL1+CBM1
  447370
PL3
  444565
  415107
  594825
  560969
  441404
  541139
  287718
  575806
  587292
  573298
PL3+CBM1
  410848
PL4
  448766
  567965
  425279
  471073
  417467
  522867
PL9
  514055
PL11
  526884
PL26
  423506
PL42
  477143
CE1
  607033
  516212
  411541
  541992
  410635
CE2
  434883
CE3
  452454
  572517
  423533
CE4
  573508
  430018
  534939
CE5
  501674
  612635
  157836
  420442
  422311
  524605
  441948
  417291
  607267
  237572
  420429
CE8
  466323
  467933
  556015
CE9
  21231
  570904
CE12
  420239
  533054
  432143
  563268
  493339
CE15
  562228
  439190
CE16
  384836
  418116
  427347
  520361
CEnc
  596396
  211904
  408308
  409266
AA1
  510881
  413967
  429768
  576378
  429818
  570506
  580993
  599119
  437698
  580922
AA2
  564985
  465916
  576220
  210292
  575137
  401137
  530316
  426178
AA3
  432829
  596025
  512428
  431355
  549033
  580580
  475102
  420562
  185859
  406074
  405157
  572303
  557991
  612889
  577162
  453908
  566140
  577306
  566442
  608673
  432861
  501167
  454893
  511060
  8824
  457554
  465871
  400758
  572109
  412800
  444182
  493277
AA4
  408933
  408778
  446222
AA5
  597036
  592858
  456524
AA6
  451779
AA7
  55051
  522393
AA8
  512591
  468205
  414241
  462578
AA8+AA12
  407084
  445520
AA8+AA3
  447657
  477108
AA8+AA3+CBM1
  508982
AA9
  411628
  219198
  430095
  371638
  535905
  429632
  567493
  99099
  401546
  429377
  158955
  473221
  506273
  407581
  417587
  438862
  563565
  588014
  564508
  441818
  411129
  567672
  513141
  457520
  424973
  518465
  424241
  421498
  409304
  404563
  404129
  554602
  181812
  380860
AA9+CBM1
  429354
  136028
  113744
  418259
AA11
  583454
  403954
  431648
  418321
  426095
  460026
  566987
  599035
  454928
AA12
  145253
  416374
  416405
AA13+CBM20
  593717
AA14
  417129
AA16
  498884
CBM1
  568016
  425910
CBM1+GH6
  573885
CBM18
  595571
  385830
  389558
  464634
  395309
  400422
  446026
  574039
  543947
CBM18+CBM18
  505795
  501975
  173118
  295688
  468319
CBM18+CBM18+AA1
  569824
CBM18+CBM18+AA7
  457105
CBM18+CBM18+CBM18
  279844
  467727
  549232
  510278
CBM18+CBM18+CBM18+AA5
  480368
CBM18+CBM18+GH18
  381090
CBM18+CE4
  433418
CBM18+CE4+CBM18+CBM18
  573492
  501178
CBM18+CE4+CBM18+CBM18+CBM18
  548940
  419705
CBM18+GH16
  533770
CBM18+GH18
  388604
  254660
  515085
CBM21
  434878
CBM32+AA5
  413555
CBM35+GH26
  571279
CBM48
  86297
CBM48+GH13
  457443
CBM50
  572684
  477746
CBM50+CBM50+CBM18+CBM18+CBM18
  462593
CBM50+CBM50+CBM50
  596206
  571111
  446027
  442362
CBM63
  309193
CBM87+CE18
  601103
CBMnc
  473288
  509428

This is Pyrenochaeta lycopersici ISPaVe ER 1252 v1.0 (Pyrly1).